Organism: Solanum tuberosum
Source: MapMan bin assignment (PLAZA 5.0)

Genes assigned to this bin (1):
- LOC102582503 (dolichyl-phosphate beta-glucosyltransferase)

MapMan bin: Protein modification > glycosylation > N-linked glycosylation > dolichol-phosphate-glucose synthase (ALG5)
Identifier: 18.1.1.3
Parent bin: Protein modification > glycosylation > N-linked glycosylation
